Lipoprotein biosynthesis (signal peptide cleavage) in Agromyces agglutinans

Class: Protein modification. Proteins placed by automatic annotation (unreviewed entries).

Other members. Genes: lspA (GE115_05130, A0A6I2F4H5), lspA (GE115_16860, A0A6I2FFR9)
